Adrenergic signaling in cardiomyocytes - Chanodichthys erythropterus (predatory carp)
KEGG pathway cery04261
Organism: Chanodichthys erythropterus (predatory carp) (Eukaryotes > Animals > Fishes > Cypriniformes)
Derived from the reference map by orthology, which does not show that the pathway is active here.
Class: Organismal Systems > Circulatory system

Cardiac myocytes express at least six subtypes of adrenergic receptor (AR) which include three subtypes of beta-AR (beta-1, beta-2, beta-3) and three subtypes of the alpha-1-AR (alpha-1A, alpha-1B, and alpha-1C). In the human heart the beta-1-AR is the pre- dominate receptor. Acute sympathetic stimulation of cardiac beta-1-ARs induces positive inotropic and chronotropic effects, the most effective mechanism to acutely increase output of the heart, by coupling to Gs, formation of cAMP by adenylyl cyclase (AC), and PKA- dependent phosphorylation of various target proteins (e.g., ryanodine receptor [RyR]; phospholamban [PLB], troponin I [TnI], and the L-type Ca2+ channel [LTCC]). Chronic beta-1-AR stimulation is detrimental and induces cardiomyocyte hypertrophy and apoptosis. beta-2-AR coupled to Gs exerts a proapoptotic action as well as beta-1-AR, while beta-2-AR coupled to Gi exerts an antiapoptotic action.

[Interactions and regulation (reference wiring, genes placed by orthology)]
  L-Noradrenaline activates adrb1 and adrb2b/adrb2a.
  adrb1 activates gnas.
  gnas activates adcy1b group (adcy1b, adcy1a, adcy2a, adcy2b, adcy3a, adcy5, adcy6b, adcy6a, adcy7, adcy8, adcy9b, adcy9a, 137018599 [ADCY3], si:ch211-132f19.7, si:dkey-206f10.1).
  adcy1b group activates rapgef3/rapgef4b/rapgef4a.
  rapgef3/rapgef4b/rapgef4a activates mapk14b group (mapk14b, mapk12a, mapk11, mapk12b, mapk13, mapk14a, zgc:171775).
  adrb2b/adrb2a activates gnas and gnai2b group (gnai2b, gnaia, gnai2a, gnai1, gnai3).
  gnai2b group activates mapk3/mapk1 and pik3cg group (pik3cg, pik3r5, pik3r6b, si:rp71-17i16.5, 137010830 [PIK3R5_6]).
  pik3cg group activates akt1 group (akt1, akt3a, akt2, akt2l, akt3b, 137018700 [AKT]).
  L-Adrenaline activates adrb1 and adrb2b/adrb2a.
  Isoproterenol activates adrb1 and adrb2b/adrb2a.
  kcnk2a/kcnk2b binds popdc1/popdc2/popdc3.
  3',5'-Cyclic AMP activates prkacbb group (prkacbb, prkacaa, prkacba, prkacab) and popdc1/popdc2/popdc3.
  prkacbb group activates atp1a2a group (atp1a2a, atp1a1a.4, atp1a3b, atp1a1b, atp1a3a, atp1b3a, atp1b3b, atp1b2a, atp1b1a, atp1b4, atp1b1b, atp1b2b, fxyd2, 137031660 [ATP1A], 137032928 [ATP1A], 137032930 [ATP1A]), slc9a1b/slc9a1a, kcnq1.2/kcnq1.1, atp2b3b group (atp2b3b, atp2b1b, atp2b4, atp2b2, atp2b1a, atp2b3a), slc8a2b group (slc8a2b, slc8a1b, slc8a4a, slc8a3, slc8a1a, slc8a4b, slc8a2a), scn12aa group (scn12aa, scn5lab, scn1ba, scn1bb, scn4ba, scn4bb, si:ch211-225p5.8), cacna1c group (cacna1c, cacna1da, cacna1db, cacna1fb, cacna1fa, cacna1sb, cacna1sa, cacnb1, cacnb2a, cacnb3a, cacnb3b, cacnb4b, cacnb4a, cacna2d1a, cacna2d2a, cacna2d2b, cacna2d3, cacna2d3a, cacna2d4b, cacna2d4a, cacng1a, cacng1b, cacng2a, cacng3b, cacng3a, cacng4a, cacng4b, cacng5a, cacng5b, cacng6b, cacng6a, cacng7b, cacng7a, cacng8b, cacng8a, 137022919 [CACNA2D1], 137011130 [CACNG2]), ryr2b/ryr2a, pln1/137006951 [PLN] and creb1a group (creb1a, creb1b, atf2, atf4b, atf4a, creb3l4, creb3l3b, creb3l2, creb3l3l, creb3l3a, creb3l1, creb5b, creb5a, atf6b) by phosphorylation.
  pln1/137006951 [PLN] binds atp2a1l group (atp2a1l, atp2a2b, atp2a1, atp2a2a, atp2a3, si:dkey-28b4.8).
  ppp2cab group (ppp2cab, ppp2caa, ppp2cb, ppp2r1bb, ppp2r1ba, ppp2r2d, ppp2r2cb, ppp2r2bb, ppp2r2ba, ppp2r2aa, ppp2r2ab, ppp2r2ca, ppp2r3a, ppp2r3c, ppp2r3b, ppp2r5ca, ppp2r5ea, ppp2r5cb, ppp2r5a, ppp2r5d, ppp2r5eb, ppp2r5b) inhibits cacna1c group and ryr2b/ryr2a by dephosphorylation.
  Calcium cation activates calm3a group (calm3a, calm1a, calm2b, calm3b, calml4b, calm1b, calm2a, calml4a) and ryr2b/ryr2a.
  calm3a group activates camk2g1 group (camk2g1, camk2a, camk2g2, camk2b2, camk2d1, camk2d2, camk2b1).
  camk2g1 group activates scn12aa group, cacna1c group and ryr2b/ryr2a by phosphorylation.
  ppp1cb group (ppp1cb, ppp1cab, ppp1caa, ppp1cc, 137019441 [PPP1C], 137030143 [PPP1C]) inhibits cacna1c group and ryr2b/ryr2a by dephosphorylation.
  Calcium cation binds tnnc1a/tnnc1b.
  tnnc1a/tnnc1b binds tnnt2a group (tnnt2a, tnnt2b, tnnt2d, tnnt2e, tnnt2c).
  tnnt2a group dissociates from actc1b group (actc1b, acte1, actc1a, actc2, acta1b, acta1a).
  actc1b group binds myh6 group (myh6, myl2b, myl2a, myl4, cmlc1, 137013439 [MYH6_7], 137013441 [MYH6_7], 137013442 [MYH6_7], 137013443 [MYH6_7], 137013444 [MYH6_7], 137013661 [MYH6_7], 137013662 [MYH6_7], zgc:163073).
  ppp1cb group activates pln1/137006951 [PLN] by dephosphorylation.
  crema inhibits bcl2b/bcl2a and creb1a group.
  L-Noradrenaline activates adra1aa group (adra1aa, adra1ab, adra1ba, adra1bb, adra1d).
  adra1aa group activates gna11a/gnaq.
  gna11a/gnaq activates plcb2 group (plcb2, plcb1, plcb4a, plcb4b, plcb1l, plcb3).
  plcb2 group activates Diacylglycerol and D-myo-Inositol 1,4,5-trisphosphate.
  Diacylglycerol activates prkcaa/prkcab.
  prkcaa/prkcab activates mapk3/mapk1.
  mapk3/mapk1 activates rps6ka5.
  rps6ka5 activates creb1a group by phosphorylation.
  L-Adrenaline activates adra1aa group.
  agt activates agtr1a/agtr1b/agtr2.
  agtr1a/agtr1b/agtr2 activates gna11a/gnaq.
  tpm3 group (tpm3, tpm1, tpma, tpm2, tpm4b, tpm4a) binds actc1b group.
  Calcium cation activates prkcaa/prkcab.

[Genes]
  tpm3 (137001994): tropomyosin alpha-3 chain isoform X1 [K10373]
  creb3l4 (137002017): cyclic AMP-responsive element-binding protein 3-like protein 4 isoform X1 [K09048]
  ppp2r3a (137002393): serine/threonine-protein phosphatase 2A regulatory subunit B'' subunit alpha isoform X1 [K11583]
  agtr1a (137002428): type-1 angiotensin II receptor B [K04166]
  adcy8 (137002583): adenylate cyclase type 8 [K08048; EC 4.6.1.1]
  bcl2b (137002728): apoptosis regulator Bcl-2 isoform X1 [K02161]
  prkacbb (137002819): protein kinase, cAMP-dependent, catalytic, beta b [K04345; EC 2.7.11.11]
  adcy1b (137002841): adenylate cyclase type 1b [K08041; EC 4.6.1.1]
  tpm4b (137002847): tropomyosin 4b isoform X1 [K10375]
  atp1b3a (137002903): sodium/potassium-transporting ATPase subunit beta-3a [K01540]
  creb3l3b (137002975): cyclic AMP-responsive element-binding protein 3-like protein 3-B isoform X1 [K09048]
  scn12aa (137003182): sodium channel, voltage gated, type XII, alpha a [K04838]
  atp1a2a (137003274): sodium/potassium-transporting ATPase subunit alpha-2 isoform X1 [K01539; EC 7.2.2.13]
  crema (137003299): cAMP-responsive element modulator isoform X1 [K09052]
  calm3a (137004281): calmodulin 3a (phosphorylase kinase, delta) isoform X1 [K02183]
  slc8a2b (137004423): sodium/calcium exchanger 2b isoform X1 [K05849]
  atp1b3b (137004772): sodium/potassium-transporting ATPase subunit beta-3b [K01540]
  ppp2r1bb (137004972): serine/threonine-protein phosphatase 2A 65 kDa regulatory subunit A beta isoform [K03456]
  scn4ba (137005263): sodium channel, voltage-gated, type IV, beta a isoform X1 [K04848]
  slc8a1b (137006127): sodium/calcium exchanger 1b [K05849]
  actc1b (137006149): actin, alpha cardiac muscle 1b [K12314]
  si:ch211-132f19.7 (137006192): adenylate cyclase type 8 [K08048; EC 4.6.1.1]
  ppp2r5ca (137006209): serine/threonine-protein phosphatase 2A 56 kDa regulatory subunit gamma isoform isoform X1 [K11584]
  kcnk2a (137006291): potassium channel subfamily K member 2 [K04913]
  plcb2 (137006304): 1-phosphatidylinositol 4,5-bisphosphate phosphodiesterase beta-2 [K05858; EC 3.1.4.11]
  ppp2r3c (137006332): serine/threonine-protein phosphatase 2A regulatory subunit B'' subunit gamma [K11583]
  akt1 (137006461): RAC-alpha serine/threonine-protein kinase [K04456; EC 2.7.11.1]
  ppp1cb (137006570): serine/threonine-protein phosphatase PP1-beta catalytic subunit [K06269; EC 3.1.3.16]
  calm1a (137006597): calmodulin-1a [K02183]
  rps6ka5 (137006666): ribosomal protein S6 kinase alpha-5 [K04445; EC 2.7.11.1]
  137006951: phospholamban [K05852]
  plcb1 (137007131): 1-phosphatidylinositol 4,5-bisphosphate phosphodiesterase beta-1 isoform X1 [K05858; EC 3.1.4.11]
  plcb4a (137007133): 1-phosphatidylinositol 4,5-bisphosphate phosphodiesterase beta-4 isoform X1 [K05858; EC 3.1.4.11]
  ryr2b (137007165): ryanodine receptor 2 isoform X1 [K04962]
  camk2g1 (137007341): calcium/calmodulin-dependent protein kinase (CaM kinase) II gamma 1 isoform X1 [K04515; EC 2.7.11.17]
  zgc:163073 (137007441): myosin light chain 4 isoform X1 [K12750]
  atp2a1l (137007485): ATPase sarcoplasmic/endoplasmic reticulum Ca2+ transporting 1, like isoform X1 [K05853; EC 7.2.2.10]
  ppp2r2d (137007654): serine/threonine-protein phosphatase 2A 55 kDa regulatory subunit B delta isoform isoform X1 [K04354]
  adrb1 (137007693): beta-1 adrenergic receptor [K04141]
  calm2b (137007778): calmodulin 2b, (phosphorylase kinase, delta) [K02183]
  ppp1cab (137008213): protein phosphatase 1, catalytic subunit, alpha isozyme b [K06269; EC 3.1.3.16]
  ryr2a (137008226): ryanodine receptor 2 [K04962]
  atp2b3b (137008725): plasma membrane calcium-transporting ATPase 3b isoform X1 [K05850; EC 7.2.2.10]
  tnnt2a (137008858): troponin T type 2a (cardiac) [K12045]
  tnnc1a (137008860): troponin C type 1a (slow) [K05865]
  cacnb3a (137008884): voltage-dependent L-type calcium channel subunit beta-3a [K04864]
  adcy6b (137008930): adenylate cyclase type 6 isoform X1 [K08046; EC 4.6.1.1]
  cacnb3b (137008938): voltage-dependent L-type calcium channel subunit beta-4 [K04864]
  tnnc1b (137009009): troponin C type 1b (slow) [K05865]
  atp1b2a (137009084): sodium/potassium-transporting ATPase subunit beta-2a [K01540]
  rapgef3 (137009190): rap guanine nucleotide exchange factor 3 isoform X1 [K08014]
  ppp2r2cb (137009503): serine/threonine-protein phosphatase 2A 55 kDa regulatory subunit B beta isoform [K04354]
  si:rp71-17i16.5 (137009603): phosphatidylinositol 4,5-bisphosphate 3-kinase catalytic subunit gamma isoform [K21289; EC 2.7.1.153]
  zgc:171775 (137009875): STKc_p38 domain-containing protein [K04441; EC 2.7.11.24]
  adcy6a (137009886): adenylate cyclase type 6 isoform X1 [K08046; EC 4.6.1.1]
  atf4b (137010445): activating transcription factor 4b [K04374]
  atp1b1a (137010533): sodium/potassium-transporting ATPase subunit beta-1a [K01540]
  tnnt2b (137010569): troponin T, cardiac muscle isoforms [K12045]
  cacna2d2a (137010626): voltage-dependent calcium channel subunit alpha-2/delta-2a isoform X1 [K04859]
  cacnb4b (137010651): voltage-dependent L-type calcium channel subunit beta-4b isoform X1 [K04865]
  myl4 (137010696): myosin light chain 4 [K12750]
  prkcaa (137010730): protein kinase C, alpha, a [K02677; EC 2.7.11.13]
  137010830: phosphoinositide-3-kinase regulatory subunit 5/6 [K21290]
  cacng5a (137010900): calcium channel, voltage-dependent, gamma subunit 5a [K04870]
  cacng1a (137010901): calcium channel, voltage-dependent, gamma subunit 1a isoform X1 [K04866]
  cacng4a (137010951): voltage-dependent calcium channel gamma-4 subunit [K04869]
  atf4a (137011051): cyclic AMP-dependent transcription factor ATF-4 [K04374]
  137011130: voltage-dependent calcium channel gamma-2 [K04867]
  pik3r5 (137011139): phosphoinositide 3-kinase regulatory subunit 5 [K21290]
  cacng2a (137011417): calcium channel, voltage-dependent, gamma subunit 2a [K04867]
  gnai2b (137011617): guanine nucleotide-binding protein G(i) subunit alpha-2b [K04630]
  gnas (137011695): guanine nucleotide-binding protein G(s) subunit alpha isoform X1 [K04632]
  rapgef4b (137011736): rap guanine nucleotide exchange factor 4-like [K04351]
  camk2a (137012019): calcium/calmodulin-dependent protein kinase type II subunit alpha [K04515; EC 2.7.11.17]
  atp2a2b (137012047): sarcoplasmic/endoplasmic reticulum calcium ATPase 2b [K05853; EC 7.2.2.10]
  cacng3b (137012294): voltage-dependent calcium channel gamma-3 subunit [K04868]
  slc8a4a (137012430): solute carrier family 8 member 4a isoform X1 [K05849]
  ppp2r2bb (137012506): protein phosphatase 2, regulatory subunit B, beta b isoform X1 [K04354]
  adrb2b (137012518): adrenoceptor beta 2, surface b [K04142]
  adra1ba (137012773): alpha-1A adrenergic receptor [K04136]
  calm3b (137012782): calmodulin 3b (phosphorylase kinase, delta) [K02183]
  ppp2cab (137013247): serine/threonine-protein phosphatase 2A catalytic subunit alpha isoform [K04382; EC 3.1.3.16]
  cacng4b (137013322): calcium channel, voltage-dependent, gamma subunit 4b [K04869]
  cacng1b (137013330): voltage-dependent calcium channel gamma-1 subunit [K04866]
  137013439: myosin heavy chain 6/7 [K17751]
  137013441: myosin heavy chain 6/7 [K17751]
  137013442: myosin heavy chain 6/7 [K17751]
  137013443: myosin heavy chain 6/7 [K17751]
  137013444: myosin heavy chain 6/7 [K17751]
  137013661: myosin heavy chain 6/7 [K17751]
  137013662: myosin heavy chain 6/7 [K17751]
  scn5lab (137013667): sodium channel, voltage gated, type V-like, alpha b isoform X1 [K04838]
  bcl2a (137014046): apoptosis regulator Bcl-2a isoform X1 [K02161]
  agtr1b (137014328): type-1 angiotensin II receptor A [K04166]
  atp2b1b (137014500): plasma membrane calcium-transporting ATPase 4 [K05850; EC 7.2.2.10]
  tpm1 (137014705): tropomyosin alpha-1 chain isoform X1 [K10373]
  tnnt2d (137014784): troponin T2d, cardiac [K12045]
  cacna2d4b (137015079): voltage-dependent calcium channel subunit alpha-2/delta-4 [K04861]
  acte1 (137015190): beta-actin-like protein 2 [K12314]
  gnaia (137015570): guanine nucleotide binding protein (G protein), alpha inhibiting activity polypeptide a [K04630]
  calml4b (137015576): calmodulin-like protein 4 [K02183]
  kcnq1.2 (137015580): potassium voltage-gated channel subfamily KQT member 1 [K04926]
  adcy9b (137017251): adenylate cyclase 9 [K08049; EC 4.6.1.1]
  prkacaa (137017306): protein kinase, cAMP-dependent, catalytic, alpha, genome duplicate a [K04345; EC 2.7.11.11]
  pik3r6b (137017357): phosphoinositide 3-kinase regulatory subunit 6 [K21290]
  cacnb1 (137017468): voltage-dependent L-type calcium channel subunit beta-1 isoform X1 [K04862]
  atp2a1 (137017500): sarcoplasmic/endoplasmic reticulum calcium ATPase 1 isoform X1 [K05853; EC 7.2.2.10]
  mapk3 (137017505): mitogen-activated protein kinase 3 [K04371; EC 2.7.11.24]
  ppp1caa (137017563): protein phosphatase 1, catalytic subunit, alpha isozyme a [K06269; EC 3.1.3.16]
  ppp2r2ba (137017598): serine/threonine-protein phosphatase 2A 55 kDa regulatory subunit B beta isoform isoform X1 [K04354]
  cacng5b (137017999): voltage-dependent calcium channel gamma-5 subunit [K04870]
  prkcab (137018000): protein kinase C alpha type [K02677; EC 2.7.11.13]
  kcnk2b (137018332): potassium channel subfamily K member 2b [K04913]
  si:dkey-206f10.1 (137018534): adenylate cyclase type 8 [K08048; EC 4.6.1.1]
  137018599: adenylate cyclase 3 [K08043; EC 4.6.1.1]
  137018700: RAC serine/threonine-protein kinase [K04456; EC 2.7.11.1]
  adcy1a (137018759): adenylate cyclase type 1 [K08041; EC 4.6.1.1]
  ppp2r5ea (137018851): protein phosphatase 2, regulatory subunit B', epsilon isoform X1 [K11584]
  actc1a (137019011): actin, alpha cardiac muscle 1a [K12314]
  pln1 (137019160): cardiac phospholamban [K05852]
  myh6 (137019266): myosin-6 [K17751]
  ppp2r5cb (137019272): protein phosphatase 2, regulatory subunit B', gamma b isoform X1 [K11584]
  plcb4b (137019294): 1-phosphatidylinositol 4,5-bisphosphate phosphodiesterase beta-4 isoform X1 [K05858; EC 3.1.4.11]
  plcb1l (137019295): 1-phosphatidylinositol 4,5-bisphosphate phosphodiesterase beta-1 [K05858; EC 3.1.4.11]
  ppp2r5a (137019302): serine/threonine-protein phosphatase 2A 56 kDa regulatory subunit alpha isoform isoform X1 [K11584]
  actc2 (137019361): actin, alpha, cardiac muscle 2 [K12314]
  calm1b (137019367): calmodulin-1b [K02183]
  137019441: serine/threonine-protein phosphatase PP1 catalytic subunit [K06269; EC 3.1.3.16]
  slc8a3 (137020165): sodium/calcium exchanger 3 isoform X1 [K05849]
  akt3a (137020466): RAC-gamma serine/threonine-protein kinase [K04456; EC 2.7.11.1]
  camk2g2 (137020496): calcium/calmodulin-dependent protein kinase type II subunit gamma isoform X1 [K04515; EC 2.7.11.17]
  agt (137020525): angiotensinogen [K09821]
  acta1b (137020530): actin alpha 1, skeletal muscle b [K12314]
  ppp2r5d (137020763): serine/threonine-protein phosphatase 2A 56 kDa regulatory subunit delta isoform isoform X1 [K11584]
  ppp2r5eb (137020844): protein phosphatase 2, regulatory subunit B', epsilon isoform X1 [K11584]
  calm2a (137020876): calmodulin 2a (phosphorylase kinase, delta) [K02183]
  cacna2d3 (137020991): voltage-dependent calcium channel subunit alpha-2/delta-3 [K04860]
  atp1b4 (137021205): protein ATP1B4 isoform X1 [K01540]
  adrb2a (137021360): adrenoceptor beta 2, surface a [K04142]
  cacna1da (137021437): calcium channel, voltage-dependent, L type, alpha 1D subunit, a isoform X1 [K04851]
  gnai2a (137021457): guanine nucleotide-binding protein G(i) subunit alpha-2a isoform X1 [K04630]
  slc8a1a (137021480): sodium/calcium exchanger 1a isoform X1 [K05849]
  atp2b4 (137021568): plasma membrane calcium-transporting ATPase 4 isoform X1 [K05850; EC 7.2.2.10]
  prkacba (137021706): protein kinase, cAMP-dependent, catalytic, beta a [K04345; EC 2.7.11.11]
  adra1bb (137021723): adrenoceptor alpha 1Bb [K04136]
  mapk14b (137021750): mitogen-activated protein kinase 14B isoform X1 [K04441; EC 2.7.11.24]
  atp2b2 (137021806): plasma membrane calcium-transporting ATPase 2 isoform X1 [K05850; EC 7.2.2.10]
  ppp2caa (137022548): protein phosphatase 2 catalytic subunit alpha a [K04382; EC 3.1.3.16]
  mapk12a (137022777): mitogen-activated protein kinase 12 [K04441; EC 2.7.11.24]
  137022919: voltage-dependent calcium channel alpha-2/delta-1 [K04858]
  akt2 (137023110): RAC-beta serine/threonine-protein kinase [K04456; EC 2.7.11.1]
  creb3l2 (137023797): cyclic AMP-responsive element-binding protein 3-like protein 2 isoform X1 [K09048]
  pik3cg (137024184): phosphatidylinositol 4,5-bisphosphate 3-kinase catalytic subunit gamma isoform [K21289; EC 2.7.1.153]
  tnnt2e (137024287): troponin T2e, cardiac isoform X1 [K12045]
  mapk11 (137024298): mitogen-activated protein kinase 11 isoform X1 [K04441; EC 2.7.11.24]
  mapk12b (137024299): mitogen-activated protein kinase 12b isoform X1 [K04441; EC 2.7.11.24]
  tnnt2c (137024358): troponin T2c, cardiac isoform X1 [K12045]
  atp2b1a (137024415): plasma membrane calcium-transporting ATPase 1 isoform X1 [K05850; EC 7.2.2.10]
  cacna2d1a (137024487): voltage-dependent calcium channel subunit alpha-2/delta-1a [K04858]
  cacna1c (137024507): voltage-dependent L-type calcium channel subunit alpha-1C isoform X1 [K04850]
  gnai1 (137024555): guanine nucleotide-binding protein G(i) subunit alpha-1 [K04630]
  cacna2d4a (137024601): voltage-dependent calcium channel subunit alpha-2/delta-4 [K04861]
  adcy2a (137024677): adenylate cyclase type 2 [K08042; EC 4.6.1.1]
  creb5b (137025093): cyclic AMP-responsive element-binding protein 5 isoform X1 [K09047]
  cacng7b (137025686): voltage-dependent calcium channel gamma-7 subunit [K04872]
  cacng8b (137025702): voltage-dependent calcium channel gamma-4 subunit [K04873]
  myl2b (137026229): myosin, light chain 2b, regulatory, cardiac, slow [K10351]
  atp2b3a (137026279): plasma membrane calcium-transporting ATPase 3a isoform X1 [K05850; EC 7.2.2.10]
  cacna1fb (137026362): calcium channel, voltage-dependent, L type, alpha 1F subunit [K04853]
  creb3l3l (137026394): cAMP responsive element binding protein 3-like 3 like [K09048]
  cacna1fa (137026591): voltage-dependent L-type calcium channel subunit alpha-1D [K04853]
  cacna1db (137026710): LOW QUALITY PROTEIN: voltage-dependent L-type calcium channel subunit alpha-1D [K04851]
  ppp2r2aa (137026819): serine/threonine-protein phosphatase 2A 55 kDa regulatory subunit B alpha isoform [K04354]
  adra1aa (137026821): adrenoceptor alpha 1Aa isoform X1 [K04135]
  mapk13 (137026877): mitogen-activated protein kinase 13 [K04441; EC 2.7.11.24]
  atp2a2a (137026894): sarcoplasmic/endoplasmic reticulum calcium ATPase 2 isoform X1 [K05853; EC 7.2.2.10]
  mapk14a (137027121): mitogen-activated protein kinase 14A isoform X1 [K04441; EC 2.7.11.24]
  gnai3 (137027133): guanine nucleotide-binding protein G(i) subunit alpha [K04630]
  cacna1sb (137027151): calcium channel, voltage-dependent, L type, alpha 1S subunit, b [K04857]
  cacna2d3a (137027389): voltage-dependent calcium channel subunit alpha-2/delta-3 [K04860]
  tpm4a (137027681): tropomyosin 4a isoform X1 [K10375]
  gna11a (137027768): guanine nucleotide-binding protein subunit alpha-11a isoform X1 [K04634]
  scn1ba (137027785): sodium channel, voltage-gated, type I, beta a [K04845]
  adcy9a (137027823): adenylate cyclase type 9 [K08049; EC 4.6.1.1]
  cacna1sa (137028262): calcium channel, voltage-dependent, L type, alpha 1S subunit, a [K04857]
  adra1ab (137028389): alpha-1A adrenergic receptor [K04135]
  akt2l (137028469): v-akt murine thymoma viral oncogene homolog 2, like [K04456; EC 2.7.11.1]
  camk2b2 (137028537): calcium/calmodulin-dependent protein kinase (CaM kinase) II [K04515; EC 2.7.11.17]
  ppp2r2ab (137028821): serine/threonine-protein phosphatase 2A 55 kDa regulatory subunit B alpha isoform [K04354]
  tpm2 (137028947): tropomyosin beta chain isoform X1 [K10374]
  ppp2cb (137028965): serine/threonine-protein phosphatase 2A catalytic subunit beta isoform [K04382; EC 3.1.3.16]
  creb3l3a (137029151): cyclic AMP-responsive element-binding protein 3-like protein 3-A [K09048]
  cacna2d2b (137029249): voltage-dependent calcium channel subunit alpha-2/delta-2b isoform X1 [K04859]
  tpma (137029846): tropomyosin alpha-1 chain isoform X1 [K10373]
  popdc1 (137029919): blood vessel epicardial substance isoform X1 [K21108]
  popdc3 (137029926): popeye domain-containing protein 3 [K26207]
  adcy3a (137029986): adenylate cyclase type 3 isoform X1 [K08043; EC 4.6.1.1]
  cacnb2a (137030029): voltage-dependent L-type calcium channel subunit beta-2a isoform X1 [K04863]
  camk2d1 (137030139): calcium/calmodulin-dependent protein kinase type II delta 1 chain isoform X1 [K04515; EC 2.7.11.17]
  137030143: serine/threonine-protein phosphatase PP1 catalytic subunit [K06269; EC 3.1.3.16]
  ppp2r5b (137030218): serine/threonine-protein phosphatase 2A 56 kDa regulatory subunit beta isoform [K11584]
  kcnq1.1 (137030341): potassium voltage-gated channel subfamily KQT member 1.1 [K04926]
  creb3l1 (137030385): cyclic AMP-responsive element-binding protein 3-like protein 1 isoform X1 [K09048]
  slc8a4b (137031153): solute carrier family 8 member 4b [K05849]
  plcb3 (137031154): 1-phosphatidylinositol 4,5-bisphosphate phosphodiesterase beta-3 isoform X1 [K05858; EC 3.1.4.11]
  adcy7 (137031340): adenylate cyclase type 7 isoform X1 [K08047; EC 4.6.1.1]
  calml4a (137031374): calmodulin-like protein 4a [K02183]
  akt3b (137031545): RAC-gamma serine/threonine-protein kinase [K04456; EC 2.7.11.1]
  137031660: sodium/potassium-transporting ATPase subunit alpha-1-like [K01539; EC 7.2.2.13]
  atp1a1a.4 (137031767): sodium/potassium-transporting ATPase subunit alpha-1a.4 isoform X1 [K01539; EC 7.2.2.13]
  cacng6b (137031822): voltage-dependent calcium channel gamma-6 subunit [K04871]
  ppp2r2ca (137031987): protein phosphatase 2, regulatory subunit B, gamma a [K04354]
  camk2d2 (137032154): calcium/calmodulin-dependent protein kinase type II delta 2 chain isoform X1 [K04515; EC 2.7.11.17]
  prkacab (137032252): cAMP-dependent protein kinase catalytic subunit alpha [K04345; EC 2.7.11.11]
  atp1a3b (137032283): sodium/potassium-transporting ATPase subunit alpha-3b [K01539; EC 7.2.2.13]
  creb1a (137032528): cyclic AMP-responsive element-binding protein 1a [K05870]
  cacng3a (137032538): voltage-dependent calcium channel gamma-3 subunit [K04868]
  si:dkey-28b4.8 (137032560): sarcoplasmic/endoplasmic reticulum calcium ATPase 2 [K05853; EC 7.2.2.10]
  atp1b1b (137032672): sodium/potassium-transporting ATPase subunit beta-1b [K01540]
  adra1d (137032899): alpha-1A adrenergic receptor [K04137]
  137032928: sodium/potassium-transporting ATPase subunit alpha-1-like [K01539; EC 7.2.2.13]
  137032930: sodium/potassium-transporting ATPase subunit alpha-1-like isoform X1 [K01539; EC 7.2.2.13]
  acta1a (137032994): actin alpha 1, skeletal muscle a [K12314]
  mapk1 (137033586): mitogen-activated protein kinase 1 isoform X1 [K04371; EC 2.7.11.24]
  atp2a3 (137033588): sarcoplasmic/endoplasmic reticulum calcium ATPase 3 isoform X1 [K05853; EC 7.2.2.10]
  gnaq (137033643): guanine nucleotide-binding protein G(q) subunit alpha [K04634]
  myl2a (137033712): myosin regulatory light chain 2a [K10351]
  cmlc1 (137033721): cardiac myosin light chain-1 [K12750]
  camk2b1 (137033820): calcium/calmodulin-dependent protein kinase (CaM kinase) II beta 1 isoform X1 [K04515; EC 2.7.11.17]
  fxyd2 (137034061): sodium/potassium-transporting ATPase subunit gamma [K01538]
  scn4bb (137034064): sodium channel, voltage-gated, type IV, beta b [K04848]
  ppp2r1ba (137034238): protein phosphatase 2, regulatory subunit A, beta a [K03456]
  ppp1cc (137034415): serine/threonine-protein phosphatase PP1-gamma catalytic subunit A [K06269; EC 3.1.3.16]
  atp1b2b (137034444): sodium/potassium-transporting ATPase subunit beta-2b isoform X1 [K01540]
  slc8a2a (137034654): sodium/calcium exchanger 2a isoform X1 [K05849]
  agtr2 (137034977): type-2 angiotensin II receptor [K04167]
  adcy5 (137035387): adenylate cyclase type 5 [K08045; EC 4.6.1.1]
  cacnb4a (137035408): voltage-dependent L-type calcium channel subunit beta-4a isoform X1 [K04865]
  rapgef4a (137035568): rap guanine nucleotide exchange factor 4 isoform X1 [K04351]
  atf2 (137035708): cyclic AMP-dependent transcription factor ATF-2 [K04450]
  ppp2r3b (137035824): serine/threonine-protein phosphatase 2A regulatory subunit B'' subunit beta isoform X1 [K11583]
  atp1a1b (137035994): sodium/potassium-transporting ATPase subunit alpha-1b isoform X1 [K01539; EC 7.2.2.13]
  creb1b (137036017): cyclic AMP-responsive element-binding protein 1b [K05870]
  si:ch211-225p5.8 (137036086): sodium channel subunit beta-1 [K04845]
  popdc2 (137036340): popeye domain-containing 2 isoform X1 [K26206]
  slc9a1b (137037216): sodium/hydrogen exchanger 1b isoform X1 [K05742]
  scn1bb (137037474): sodium channel, voltage-gated, type I, beta b [K04845]
  slc9a1a (137037579): sodium/hydrogen exchanger 1 [K05742]
  cacng8a (137037630): calcium channel, voltage-dependent, gamma subunit 8a [K04873]
  adcy2b (137037709): adenylate cyclase type 2b isoform X1 [K08042; EC 4.6.1.1]
  creb5a (137037761): cyclic AMP-responsive element-binding protein 5 isoform X1 [K09047]
  cacng6a (137037858): calcium channel, voltage-dependent, gamma subunit 6a [K04871]
  atf6b (137037908): cyclic AMP-dependent transcription factor ATF-6 beta isoform X1 [K09049]
  cacng7a (137037915): calcium channel, voltage-dependent, gamma subunit 7a isoform X1 [K04872]
  atp1a3a (137037954): sodium/potassium-transporting ATPase subunit alpha-3a isoform X1 [K01539; EC 7.2.2.13]

[Compounds on the reference map, across all species]
Calcium cation; H+; Diacylglycerol; Potassium cation; L-Noradrenaline; 3',5'-Cyclic AMP; L-Adrenaline; D-myo-Inositol 1,4,5-trisphosphate; Sodium cation; Isoproterenol

[Related pathways]
  Calcium signaling pathway; Cardiac muscle contraction
